L-tryptophan biosynthesis in Streptomyces mutabilis

Class: Amino-acid biosynthesis. Proteins placed by automatic annotation (unreviewed entries).

Sub-pathway: L-tryptophan from chorismate
Step 1 of 5: anthranilate synthase (EC 4.1.3.27). Genes: trpE (FM21_07905, A0A086N4F9)
  chorismate + L-glutamine = anthranilate + pyruvate + L-glutamate + H(+) [RHEA:21732]
Step 2 of 5: anthranilate phosphoribosyltransferase (EC 2.4.2.18). Genes: trpD (FM21_07370, A0A086N455)
  N-(5-phospho-beta-D-ribosyl)anthranilate + diphosphate = 5-phospho-alpha-D-ribose 1-diphosphate + anthranilate [RHEA:11768]
Step 3 of 5: phosphoribosylanthranilate isomerase (EC 5.3.1.24); 1-(5-phosphoribosyl)-5-[(5-phosphoribosylamino)methylideneamino]imidazole-4-carboxamide isomerase (EC 5.3.1.16). Genes: priA (FM21_07870, A0A086N4F3)
  N-(5-phospho-beta-D-ribosyl)anthranilate = 1-(2-carboxyphenylamino)-1-deoxy-D-ribulose 5-phosphate [RHEA:21540]
  1-(5-phospho-beta-D-ribosyl)-5-[(5-phospho-beta-D-ribosylamino)methylideneamino]imidazole-4-carboxamide = 5-[(5-phospho-1-deoxy-D-ribulos-1-ylimino)methylamino]-1-(5-phospho-beta-D-ribosyl)imidazole-4-carboxamide [RHEA:15469]
Step 4 of 5: indole-3-glycerol-phosphate synthase (EC 4.1.1.48). Genes: trpC (FM21_07925, A0A086N4G3)
  1-(2-carboxyphenylamino)-1-deoxy-D-ribulose 5-phosphate + H(+) = (1S,2R)-1-C-(indol-3-yl)glycerol 3-phosphate + CO2 + H2O [RHEA:23476]
Step 5 of 5: tryptophan synthase (EC 4.2.1.20). Genes: trpA (FM21_34790, A0A086MRC3), trpB (FM21_07930, A0A086N4G4), trpA (FM21_07935, A0A086N4G5)
  (1S,2R)-1-C-(indol-3-yl)glycerol 3-phosphate + L-serine = D-glyceraldehyde 3-phosphate + L-tryptophan + H2O [RHEA:10532]
